D-ribose degradation in Mesoplasma syrphidae

Class: Carbohydrate metabolism. Proteins placed by automatic annotation (unreviewed entries).

Sub-pathway: D-ribose 5-phosphate from beta-D-ribopyranose
Step 2 of 2: ribokinase (EC 2.7.1.15). Genes: rbsK (CXP39_00395, A0A2K9C1B4)
  D-ribose + ATP = D-ribose 5-phosphate + ADP + H(+) [RHEA:13697]
